Organism: Flavilitoribacter nigricans DSM 23189 = NBRC 102662. Proteins placed by automatic annotation (unreviewed entries).

Other members. Genes: fahA (CRP01_13290, A0A2D0NC39)

Pathway: L-phenylalanine degradation (amino-acid degradation) in Flavilitoribacter nigricans DSM 23189 = NBRC 102662.
